CTP biosynthesis via salvage pathway in Phytophthora palmivora

Class: Pyrimidine metabolism. Proteins placed by automatic annotation (unreviewed entries).

Sub-pathway: CTP from cytidine
Step 1 of 3: uridine/cytidine kinase (EC 2.7.1.48). Genes: PHPALM_32108 (A0A2P4X0W3)
  cytidine + ATP = CMP + ADP + H(+) [RHEA:24674]
  uridine + ATP = UMP + ADP + H(+) [RHEA:16825]
